A KEGG organism pathway
Organism: Isoptericola variabilis (Prokaryotes > Bacteria > Actinomycetota > Isoptericola)
Derived from the reference map by orthology, which does not show that the pathway is active here.

Reaction sequence 1 (genes listed for only part of it):
Step 1: L-Leucine <=> 4-Methyl-2-oxopentanoate. L-Leucine + 2-Oxoglutarate <=> 4-Methyl-2-oxopentanoate + L-Glutamate (R01090, EC 2.6.1.42). Catalysed by branched-chain amino acid aminotransferase: Isova_1738, Isova_2177.
Step 2: 4-Methyl-2-oxopentanoate + Enzyme N6-(lipoyl)lysine => [Dihydrolipoyllysine-residue (2-methylpropanoyl)transferase] S-(3-methylbutanoyl)dihydrolipoyllysine. 4-Methyl-2-oxopentanoate + Thiamin diphosphate <=> 3-Methyl-1-hydroxybutyl-ThPP + CO2 (R07601, EC 1.2.4.4). Catalysed by 2-oxoisovalerate dehydrogenase E1 component subunit alpha: Isova_0253, Isova_0516; 2-oxoisovalerate dehydrogenase E1 component subunit beta: Isova_0254, Isova_0517. Then: 3-Methyl-1-hydroxybutyl-ThPP + Enzyme N6-(lipoyl)lysine <=> [Dihydrolipoyllysine-residue (2-methylpropanoyl)transferase] S-(3-methylbutanoyl)dihydrolipoyllysine + Thiamin diphosphate (R07602, EC 1.2.4.4). Catalysed by 2-oxoisovalerate dehydrogenase E1 component subunit alpha: Isova_0253, Isova_0516; 2-oxoisovalerate dehydrogenase E1 component subunit beta: Isova_0254, Isova_0517.
Step 3: [Dihydrolipoyllysine-residue (2-methylpropanoyl)transferase] S-(3-methylbutanoyl)dihydrolipoyllysine => 3-Methylbutanoyl-CoA + Enzyme N6-(dihydrolipoyl)lysine. 3-Methylbutanoyl-CoA + Enzyme N6-(dihydrolipoyl)lysine <=> CoA + [Dihydrolipoyllysine-residue (2-methylpropanoyl)transferase] S-(3-methylbutanoyl)dihydrolipoyllysine (R04097, EC 2.3.1.168). Catalysed by 2-oxoisovalerate dehydrogenase E2 component (dihydrolipoyl transacylase): Isova_0255, Isova_0518.
Step 4: Enzyme N6-(dihydrolipoyl)lysine => Enzyme N6-(lipoyl)lysine. Enzyme N6-(dihydrolipoyl)lysine + NAD+ <=> Enzyme N6-(lipoyl)lysine + NADH + H+ (R07618, EC 1.8.1.4). Catalysed by dihydrolipoyl dehydrogenase: Isova_2133.
Step 5: From the product of step 3: 3-Methylbutanoyl-CoA => 3-Methylcrotonyl-CoA. Reaction R04095. No gene is listed for this step.
Step 6: 3-Methylcrotonyl-CoA => 3-Methylglutaconyl-CoA. ATP + 3-Methylcrotonyl-CoA + HCO3- <=> ADP + Orthophosphate + 3-Methylglutaconyl-CoA (R04138, EC 6.4.1.4). Catalysed by 3-methylcrotonyl-CoA carboxylase alpha subunit: Isova_0520; 3-methylcrotonyl-CoA carboxylase beta subunit: Isova_0519.
Step 7: 3-Methylglutaconyl-CoA <=> (S)-3-Hydroxy-3-methylglutaryl-CoA. Reaction R02085. No gene is listed for this step.
Step 8: (S)-3-Hydroxy-3-methylglutaryl-CoA => Acetoacetate. Reaction R01360. No gene is listed for this step.

Further reactions:
Propanoyl-CoA => (S)-Methylmalonyl-CoA. ATP + Propanoyl-CoA + HCO3- <=> ADP + Orthophosphate + (S)-Methylmalonyl-CoA (R01859, EC 6.4.1.3). Catalysed by acetyl-CoA/propionyl-CoA/long-chain acyl-CoA carboxylase, biotin carboxylase, biotin carboxyl carrier protein: Isova_0982; propionyl-CoA/long-chain acyl-CoA carboxylase carboxyl transferase subunit: Isova_0990.
3-Methyl-2-oxobutanoic acid + Thiamin diphosphate => 2-Methyl-1-hydroxypropyl-ThPP. 3-Methyl-2-oxobutanoic acid + Thiamin diphosphate <=> 2-Methyl-1-hydroxypropyl-ThPP + CO2 (R07599, EC 1.2.4.4). Catalysed by 2-oxoisovalerate dehydrogenase E1 component subunit alpha: Isova_0253, Isova_0516; 2-oxoisovalerate dehydrogenase E1 component subunit beta: Isova_0254, Isova_0517.
2-Methyl-1-hydroxypropyl-ThPP + Enzyme N6-(lipoyl)lysine <=> [Dihydrolipoyllysine-residue (2-methylpropanoyl)transferase] S-(2-methylpropanoyl)dihydrolipoyllysine + Thiamin diphosphate (R07600, EC 1.2.4.4). Catalysed by 2-oxoisovalerate dehydrogenase E1 component subunit alpha: Isova_0253, Isova_0516; 2-oxoisovalerate dehydrogenase E1 component subunit beta: Isova_0254, Isova_0517.
(S)-3-Methyl-2-oxopentanoic acid + Thiamin diphosphate => 2-Methyl-1-hydroxybutyl-ThPP. (S)-3-Methyl-2-oxopentanoic acid + Thiamin diphosphate <=> 2-Methyl-1-hydroxybutyl-ThPP + CO2 (R07603, EC 1.2.4.4). Catalysed by 2-oxoisovalerate dehydrogenase E1 component subunit alpha: Isova_0253, Isova_0516; 2-oxoisovalerate dehydrogenase E1 component subunit beta: Isova_0254, Isova_0517.
Enzyme N6-(lipoyl)lysine + 2-Methyl-1-hydroxybutyl-ThPP => [Dihydrolipoyllysine-residue (2-methylpropanoyl)transferase] S-(2-methylbutanoyl)dihydrolipoyllysine + Thiamin diphosphate. 2-Methyl-1-hydroxybutyl-ThPP + Enzyme N6-(lipoyl)lysine <=> [Dihydrolipoyllysine-residue (2-methylpropanoyl)transferase] S-(2-methylbutanoyl)dihydrolipoyllysine + Thiamin diphosphate (R07604, EC 1.2.4.4). Catalysed by 2-oxoisovalerate dehydrogenase E1 component subunit alpha: Isova_0253, Isova_0516; 2-oxoisovalerate dehydrogenase E1 component subunit beta: Isova_0254, Isova_0517.
[Dihydrolipoyllysine-residue (2-methylpropanoyl)transferase] S-(2-methylbutanoyl)dihydrolipoyllysine => (S)-2-Methylbutanoyl-CoA + Enzyme N6-(dihydrolipoyl)lysine. (S)-2-Methylbutanoyl-CoA + Enzyme N6-(dihydrolipoyl)lysine <=> CoA + [Dihydrolipoyllysine-residue (2-methylpropanoyl)transferase] S-(2-methylbutanoyl)dihydrolipoyllysine (R03174, EC 2.3.1.168). Catalysed by 2-oxoisovalerate dehydrogenase E2 component (dihydrolipoyl transacylase): Isova_0255, Isova_0518.
(S)-2-Methylbutanoyl-CoA => 2-Methylbut-2-enoyl-CoA. (S)-2-Methylbutanoyl-CoA + Acceptor <=> 2-Methylbut-2-enoyl-CoA + Reduced acceptor (R03172, EC 1.3.8.5). Catalysed by short-chain 2-methylacyl-CoA dehydrogenase: Isova_0521.
2-Methylacetoacetyl-CoA => Propanoyl-CoA + Acetyl-CoA. Propanoyl-CoA + Acetyl-CoA <=> CoA + 2-Methylacetoacetyl-CoA (R00927, EC 2.3.1.16). Catalysed by acetyl-CoA acyltransferase: Isova_1759.
Acetyl-CoA <=> Acetoacetyl-CoA. 2 Acetyl-CoA <=> CoA + Acetoacetyl-CoA (R00238, EC 2.3.1.16, 2.3.1.9). Catalysed by acetyl-CoA C-acetyltransferase: Isova_0334, Isova_0892; acetyl-CoA acyltransferase: Isova_1759.
[Dihydrolipoyllysine-residue (2-methylpropanoyl)transferase] S-(2-methylpropanoyl)dihydrolipoyllysine => 2-Methylpropanoyl-CoA + Enzyme N6-(dihydrolipoyl)lysine. 2-Methylpropanoyl-CoA + Enzyme N6-(dihydrolipoyl)lysine <=> CoA + [Dihydrolipoyllysine-residue (2-methylpropanoyl)transferase] S-(2-methylpropanoyl)dihydrolipoyllysine (R02662, EC 2.3.1.168). Catalysed by 2-oxoisovalerate dehydrogenase E2 component (dihydrolipoyl transacylase): Isova_0255, Isova_0518.
2-Methylpropanoyl-CoA => 2-Methylprop-2-enoyl-CoA. 2-Methylpropanoyl-CoA + Acceptor <=> 2-Methylprop-2-enoyl-CoA + Reduced acceptor (R02661, EC 1.3.8.5). Catalysed by short-chain 2-methylacyl-CoA dehydrogenase: Isova_0521.
Acetoacetate <=> Acetoacetyl-CoA. Succinyl-CoA + Acetoacetate <=> Succinate + Acetoacetyl-CoA (R00410, EC 2.8.3.5). Catalysed by 3-oxoacid CoA-transferase subunit A: Isova_0894; 3-oxoacid CoA-transferase subunit B: Isova_0893.
L-Valine <=> 3-Methyl-2-oxobutanoic acid. L-Valine + 2-Oxoglutarate <=> 3-Methyl-2-oxobutanoic acid + L-Glutamate (R01214, EC 2.6.1.42). Catalysed by branched-chain amino acid aminotransferase: Isova_1738, Isova_2177.
L-Isoleucine <=> (S)-3-Methyl-2-oxopentanoic acid. L-Isoleucine + 2-Oxoglutarate <=> (S)-3-Methyl-2-oxopentanoic acid + L-Glutamate (R02199, EC 2.6.1.42). Catalysed by branched-chain amino acid aminotransferase: Isova_1738, Isova_2177.

This pathway is Valine, leucine and isoleucine degradation - Isoptericola variabilis.
KEGG pathway iva00280
Class: Metabolism > Amino acid metabolism
